A KEGG organism pathway
Organism: Acinetobacter towneri (Prokaryotes > Bacteria > other Gammaproteobacteria > Acinetobacter)
Projected from a reference pathway through KEGG orthologs, so not all of it need apply to this organism.

Genes
- J4G44_02445: peptidylprolyl isomerase A [K03767; EC 5.2.1.8]

This pathway is Viral life cycle - HIV-1 - Acinetobacter towneri.
KEGG pathway atg03250
Class: Genetic Information Processing > Information processing in viruses
